Glycogen biosynthesis in Corynebacterium gerontici

Class: Glycan biosynthesis. Proteins placed by automatic annotation (unreviewed entries).

Member: glucose-1-phosphate adenylyltransferase (EC 2.7.7.27). Genes: glgC (CGERO_04240, A0A3G6IZF6)
  alpha-D-glucose 1-phosphate + ATP + H(+) = ADP-alpha-D-glucose + diphosphate [RHEA:12120]
Other members. Genes: glgB1 (CGERO_04680, A0A3G6IZX2)
